Organism: Leucobacter triazinivorans. Proteins placed by automatic annotation (unreviewed entries).

Member: cytochrome-c oxidase (EC 7.1.1.9). Genes: ctaD (EVS81_01115, A0A4P6KBE0)
  4 Fe(II)-[cytochrome c] + O2 + 8 H(+)(in) = 4 Fe(III)-[cytochrome c] + 2 H2O + 4 H(+)(out) [RHEA:11436]

Pathway: oxidative phosphorylation (energy metabolism) in Leucobacter triazinivorans.
